Organism: Spirodela polyrhiza
Source: MapMan bin assignment (PLAZA 5.0)

Genes assigned to this bin (1):
- Spipo23G0010700

MapMan bin: Protein homeostasis > ubiquitin-proteasome system > 26S proteasome > 19S regulatory particle > non-ATPase components > regulatory component RPN11
Identifier: 19.2.5.2.2.10
Parent bin: Protein homeostasis > ubiquitin-proteasome system > 26S proteasome > 19S regulatory particle > non-ATPase components
